Riboflavin metabolism in Paeniglutamicibacter antarcticus W2
Subsystem of EMBL GEMs Paeniglutamicibacter antarcticus W2, a genome-scale metabolic model of Paeniglutamicibacter antarcticus W2. It holds 3 reactions and 3 genes.
The model file names no subsystems; reactions are grouped by the subsystem or pathway that their identifiers have in BiGG, VMH, KEGG or MetaCyc, so a group may be only a fragment of its pathway.

reaction | equation | compartment | EC | gene rule | PMID
ACP1_FMN: ACP1 FMN | FMN + H2O => Phosphate + Riboflavin | cytosol | 3.1.3.2 | WP_068734663.1 | -
GTPCII: GTP cyclohydrolase II | GTP + 3 H2O => Formate + 2 H+ + Diphosphate + 2 5 Diamino 6 hydroxy 4 5 phosphoribosylamino pyrimidine | cytosol | - | WP_068736197.1 | -
DHPPDA: Diaminohydroxyphosphoribosylaminopyrimidine deaminase | H+ + H2O + 2 5 Diamino 6 hydroxy 4 5 phosphoribosylamino pyrimidine => 5-Amino-6-(5'-phosphoribosylamino)uracil + Ammonium | cytosol | - | WP_068736201.1 | -